Type IVB secretion/DNA transfer system in Dactylococcopsis salina PCC 8305

Genome GCF_000317615.1 (Cyanobacteriota); 1 of 7 orthologous groups present.

- DotG, Type IVB secretion/DNA transfer system protein DotG/IcmE, contains pentapeptide repeats (COG1357): DACSA_RS01010 (WP_015227996.1, 256 aa), DACSA_RS01760 (WP_015228135.1, 331 aa), DACSA_RS05690 (WP_015228829.1, 171 aa), DACSA_RS07100 (WP_015229098.1, 210 aa), DACSA_RS12490 (WP_015230094.1, 167 aa), DACSA_RS14765 (WP_015230518.1, 814 aa), DACSA_RS16680 (WP_015230866.1, 165 aa), DACSA_RS16780 (WP_015230887.1, 285 aa)
Not found in this genome: DotC (COG6034), DotD (COG6035), DotE (COG6036), DotF (COG6037), DotH (COG6038), DotN (COG6039)
